Coenzyme metabolism > tetrapyrrol biosynthesis > heme synthesis and modification > phytochromobilin synthase
Galdieria sulphuraria, MapMan bin assignment (Mercator4 X4, Ensembl Plants 39)

Identifier: 7.12.5.3
Parent bin: Coenzyme metabolism > tetrapyrrol biosynthesis > heme synthesis and modification

Genes assigned to this bin (1):
- Gasu_58250 (phycoerythrobilin:ferredoxin oxidoreductase)
